# External stimuli response > pathogen > effector-triggered immunity (ETI) network > TNL-mediated effector-triggered immunity > effector receptor (NLR)

Organism: Solanum tuberosum
Source: MapMan bin assignment (PLAZA 5.0)

Genes assigned to this bin (64):
LOC102579831 LOC102580370 LOC102580902 LOC102581243 LOC102582749 LOC102584106 LOC102585272 LOC102587037 LOC102587199 LOC102587526 LOC102591050 LOC102594838 LOC102595223 LOC102595535 LOC102597316 LOC102597447 LOC102597811 LOC102599323 LOC102600816 LOC102603934 LOC102604105 LOC102604473 LOC102606069 LOC107057669 LOC107058378
LOC107063491 PGSC0003DMG400000888 PGSC0003DMG400000889 PGSC0003DMG400001756 PGSC0003DMG400002357 PGSC0003DMG400003356 PGSC0003DMG400003445 PGSC0003DMG400004521 PGSC0003DMG400007743 PGSC0003DMG400009686 PGSC0003DMG400010965 PGSC0003DMG400013090 PGSC0003DMG400013095 PGSC0003DMG400013543 PGSC0003DMG400015693 PGSC0003DMG400016983 PGSC0003DMG400018213 PGSC0003DMG400018428 PGSC0003DMG400018429 PGSC0003DMG400019928 PGSC0003DMG400020580 PGSC0003DMG400020728 PGSC0003DMG400020913 PGSC0003DMG400024206 PGSC0003DMG400026104
PGSC0003DMG400026433 PGSC0003DMG400031477 PGSC0003DMG400043376 PGSC0003DMG400044837 PGSC0003DMG401012062 PGSC0003DMG401015682 PGSC0003DMG401016981 PGSC0003DMG401022603 PGSC0003DMG401026432 PGSC0003DMG401030700 PGSC0003DMG402002428 PGSC0003DMG402016979 PGSC0003DMG402016981 PGSC0003DMG403016981

Identifier: 26.9.2.1.1
Parent bin: External stimuli response > pathogen > effector-triggered immunity (ETI) network > TNL-mediated effector-triggered immunity
